FMN biosynthesis in Daphnia pulex

Class: Cofactor biosynthesis. Proteins placed by automatic annotation (unreviewed entries).

Sub-pathway: FMN from riboflavin (ATP route)
Step 1 of 1: riboflavin kinase (EC 2.7.1.26). Genes: DAPPUDRAFT_58831 (E9H6N6)
  riboflavin + ATP = FMN + ADP + H(+) [RHEA:14357]
